Trim72
Organism: Mus musculus (translated from human by orthology)
Evidence: text mining, prediction, high-throughput screens or automatic expansion of pathway diagrams; not curated as such by hand
Identifier: Q1XH17
Protein name: Tripartite motif-containing protein 72

Text-mined or predicted regulation:
- Myod1 (Myoblast determination protein 1) induces transcription of Trim72 [ExTRI, GEREDB; PMID 20139895, 20399744]
- Mef2a (Myocyte-specific enhancer factor 2A) induces transcription of Trim72 [ExTRI; PMID 20399744]
- Myog (Myogenin) induces transcription of Trim72 [ExTRI; PMID 20399744]
- Transcription factors without a cited paper, each regulates transcription of Trim72: Ctcf, Ep300 [ENCODE-distal]; Egr1, Mitf, Tfap2c [PAZAR, DoRothEA confidence D]